Organism: Avicennia marina
Source: MapMan bin assignment (PLAZA 5.0)

Genes assigned to this bin (2):
- MSTRG.4323
- MSTRG.6857

MapMan bin: RNA processing > RNA modification > tRNA methylation > tRNA guanosine-methyltransferase (TRM5)
Identifier: 16.5.7.10
Parent bin: RNA processing > RNA modification > tRNA methylation
